Organism: Mycena chlorophos. Proteins placed by automatic annotation (unreviewed entries).

Member: adenylyl-sulfate kinase (EC 2.7.1.25); sulfate adenylyltransferase (EC 2.7.7.4). Genes: MET3 (HMN09_00762800, A0A8H6SVC7)
  adenosine 5'-phosphosulfate + ATP = 3'-phosphoadenylyl sulfate + ADP + H(+) [RHEA:24152]
  sulfate + ATP + H(+) = adenosine 5'-phosphosulfate + diphosphate [RHEA:18133]

Pathway: sulfate assimilation (sulfur metabolism) in Mycena chlorophos.
